# Bacterial chemotaxis - Pedobacter mucosus
KEGG pathway pmuo02030
Organism: Pedobacter mucosus (Prokaryotes > Bacteria > Bacteroidota > Pedobacter)
Derived from the reference map by orthology, which does not show that the pathway is active here.
Class: Cellular Processes > Cell motility

## Genes
  LOK61_14730: chemotaxis protein CheB [K03412; EC 3.1.1.61, 3.5.1.44]
  LOK61_17090: chemotaxis protein CheB [K03412; EC 3.1.1.61, 3.5.1.44]
  LOK61_05715: PAS domain-containing protein [K13924; EC 2.1.1.80, 3.1.1.61]
  LOK61_17095: protein-glutamate O-methyltransferase CheR [K00575; EC 2.1.1.80]
  LOK61_07830: OmpA family protein [K02557]
  LOK61_15225: OmpA family protein [K02557]
